A KEGG organism pathway
Organism: Bergeyella porcorum (Prokaryotes > Bacteria > Bacteroidota > Bergeyella)
Derived from the reference map by orthology, which does not show that the pathway is active here.

## Reaction sequence 1 (genes listed for only part of it)
1. CO2 + D-Ribulose 1,5-bisphosphate => 3-Phospho-D-glycerate. Reaction R00024. No gene is listed for this step.
2. 3-Phospho-D-glycerate => 3-Phospho-D-glyceroyl phosphate. ATP + 3-Phospho-D-glycerate <=> ADP + 3-Phospho-D-glyceroyl phosphate (R01512, EC 2.7.2.3). Catalysed by phosphoglycerate kinase: BPO_1422.
3. 3-Phospho-D-glyceroyl phosphate => D-Glyceraldehyde 3-phosphate. D-Glyceraldehyde 3-phosphate + Orthophosphate + NAD+ <=> 3-Phospho-D-glyceroyl phosphate + NADH + H+ (R01061, EC 1.2.1.12). Catalysed by glyceraldehyde 3-phosphate dehydrogenase (phosphorylating): gapA (BPO_2095).
4. D-Glyceraldehyde 3-phosphate <=> Glycerone phosphate (R01015, EC 5.3.1.1). Catalysed by triosephosphate isomerase (TIM): tpiA (BPO_2111).
5. D-Glyceraldehyde 3-phosphate + Glycerone phosphate => D-Fructose 1,6-bisphosphate. D-Fructose 1,6-bisphosphate <=> Glycerone phosphate + D-Glyceraldehyde 3-phosphate (R01068, EC 4.1.2.13). Catalysed by fructose-bisphosphate aldolase, class II: fbaA (BPO_1693).
6. D-Fructose 1,6-bisphosphate => D-Fructose 6-phosphate. D-Fructose 1,6-bisphosphate + H2O <=> D-Fructose 6-phosphate + Orthophosphate (R00762, EC 3.1.3.11). Catalysed by fructose-1,6-bisphosphatase I: fbp (BPO_0718).
7. D-Fructose 6-phosphate + D-Glyceraldehyde 3-phosphate <=> D-Erythrose 4-phosphate + D-Xylulose 5-phosphate (R01067, EC 2.2.1.1). Catalysed by transketolase: BPO_0662, BPO_0663.
8. D-Erythrose 4-phosphate + Glycerone phosphate => Sedoheptulose 1,7-bisphosphate. Sedoheptulose 1,7-bisphosphate <=> Glycerone phosphate + D-Erythrose 4-phosphate (R01829, EC 4.1.2.13). Catalysed by fructose-bisphosphate aldolase, class II: fbaA.
9. From the product of step 7: D-Erythrose 4-phosphate + D-Fructose 6-phosphate => Sedoheptulose 7-phosphate + D-Glyceraldehyde 3-phosphate. Sedoheptulose 7-phosphate + D-Glyceraldehyde 3-phosphate <=> D-Erythrose 4-phosphate + D-Fructose 6-phosphate (R08575, EC 2.2.1.2). Catalysed by transaldolase: BPO_0644.
10. From the product of step 8: Sedoheptulose 1,7-bisphosphate => Sedoheptulose 7-phosphate. Reaction R01845. No gene is listed for this step.
11. Sedoheptulose 7-phosphate + D-Glyceraldehyde 3-phosphate <=> D-Ribose 5-phosphate + D-Xylulose 5-phosphate (R01641, EC 2.2.1.1). Catalysed by transketolase: BPO_0662, BPO_0663.
12. D-Ribose 5-phosphate <=> D-Ribulose 5-phosphate (R01056, EC 5.3.1.6). Catalysed by ribose 5-phosphate isomerase B: rpiB (BPO_1419).
13. From the product of step 11: D-Xylulose 5-phosphate => D-Ribulose 5-phosphate. D-Ribulose 5-phosphate <=> D-Xylulose 5-phosphate (R01529, EC 5.1.3.1). Catalysed by ribulose-phosphate 3-epimerase: BPO_0266.
14. D-Ribulose 5-phosphate => D-Ribulose 1,5-bisphosphate. Reaction R01523. No gene is listed for this step.

## Further reactions
  Oxaloacetate => (S)-Malate. (S)-Malate + NAD+ <=> Oxaloacetate + NADH + H+ (R00342, EC 1.1.1.37). Catalysed by malate dehydrogenase: mdh (BPO_0036).
  Oxaloacetate => Phosphoenolpyruvate. ATP + Oxaloacetate <=> ADP + Phosphoenolpyruvate + CO2 (R00341, EC 4.1.1.49). Catalysed by phosphoenolpyruvate carboxykinase (ATP): BPO_1834.
  (S)-Malate <=> Pyruvate + CO2. (S)-Malate + NADP+ <=> Pyruvate + CO2 + NADPH + H+ (R00216, EC 1.1.1.40). Catalysed by malate dehydrogenase (oxaloacetate-decarboxylating)(NADP+): BPO_0708.

Name of this pathway: Carbon fixation in photosynthetic organisms - Bergeyella porcorum
KEGG pathway bpor00710
Class: Metabolism > Energy metabolism
